Organism: Rhizobium sophorae. Proteins placed by automatic annotation (unreviewed entries).

Sub-pathway: GDP-L-fucose from GDP-alpha-D-mannose
Step 2 of 2: GDP-L-fucose synthase (EC 1.1.1.271). Genes: fcl (G9X64_11360, A0A7Y3S550), fcl (G9X64_08380, A0A7Y3S5U0)
  GDP-beta-L-fucose + NADP(+) = GDP-4-dehydro-alpha-D-rhamnose + NADPH + H(+) [RHEA:18885]

Pathway: GDP-L-fucose biosynthesis via de novo pathway (nucleotide-sugar biosynthesis) in Rhizobium sophorae.
